One subsystem of EMBL GEMs Haloplasma contractile SSD 17B, a genome-scale metabolic model of Haloplasma contractile SSD 17B: 3 reactions and 2 genes.
The model file names no subsystems; reactions are grouped by the subsystem or pathway that their identifiers have in BiGG, VMH, KEGG or MetaCyc, so a group may be only a fragment of its pathway.

1. Glycine C acetyltransferase  irreversible, EC 2.3.1.37
   L-2-Amino-3-oxobutanoate + CoA -> Acetyl-CoA + Glycine  (cytosol)
   Genes: WP_008826556.1

2. L-allo-Threonine Aldolase, EC 4.1.2.5
   L-Allo-threonine -> Acetaldehyde + Glycine  (cytosol)
   Genes: WP_008825475.1

3. Threonine aldolase, EC 4.1.2.5
   L-Threonine -> Acetaldehyde + Glycine  (cytosol)
   Genes: WP_008825475.1

Genes: WP_008826556.1, WP_008825475.1

Subsystem: Glycine, serine, alanine, and threonine metabolism